Organism: Populus trichocarpa
Source: MapMan bin assignment (PLAZA 5.0)

Genes assigned to this bin (2):
- LOC7497871 (glutamine-dependent NAD(+) synthetase)
- LOC7467060 (glutamine-dependent NAD(+) synthetase)

MapMan bin: Coenzyme metabolism > NAD/NADP biosynthesis > NAD synthase
Identifier: 7.9.4
Parent bin: Coenzyme metabolism > NAD/NADP biosynthesis
